Inositol phosphate metabolism - Vibrio ruber
KEGG pathway vru00562
Organism: Vibrio ruber (Prokaryotes > Bacteria > other Gammaproteobacteria > Vibrio)
Projected from a reference pathway through KEGG orthologs, so not all of it need apply to this organism.
Class: Metabolism > Carbohydrate metabolism

Reactions:
* 1D-myo-Inositol 3-phosphate => myo-Inositol. 1D-myo-Inositol 3-phosphate + H2O <=> myo-Inositol + Orthophosphate (R01187, EC 3.1.3.25). Catalysed by myo-inositol-1(or 4)-monophosphatase: suhB (RND59_02370).
* Inositol 1-phosphate => myo-Inositol. Inositol 1-phosphate + H2O <=> myo-Inositol + Orthophosphate (R01185, EC 3.1.3.25). Catalysed by myo-inositol-1(or 4)-monophosphatase: suhB.
* Glycerone phosphate => D-Glyceraldehyde 3-phosphate. D-Glyceraldehyde 3-phosphate <=> Glycerone phosphate (R01015, EC 5.3.1.1). Catalysed by triosephosphate isomerase (TIM): tpiA (RND59_04775).
* myo-Inositol 4-phosphate => myo-Inositol. myo-Inositol 4-phosphate + H2O <=> myo-Inositol + Orthophosphate (R01186, EC 3.1.3.25). Catalysed by myo-inositol-1(or 4)-monophosphatase: suhB.
